Organism: Sinorhizobium medicae WSM419. Proteins placed by automatic annotation (unreviewed entries).

Sub-pathway: thiamine phosphate from 4-amino-2-methyl-5-diphosphomethylpyrimidine and 4-methyl-5-(2-phosphoethyl)-thiazole
Step 1 of 1: thiamine phosphate synthase (EC 2.5.1.3). Genes: thiE (Smed_4170, A6UH45)
  2-(2-carboxy-4-methylthiazol-5-yl)ethyl phosphate + 4-amino-2-methyl-5-(diphosphooxymethyl)pyrimidine + 2 H(+) = thiamine phosphate + CO2 + diphosphate [RHEA:47848]
  4-methyl-5-(2-phosphooxyethyl)-thiazole + 4-amino-2-methyl-5-(diphosphooxymethyl)pyrimidine + H(+) = thiamine phosphate + diphosphate [RHEA:22328]
  2-[(2R,5Z)-2-carboxy-4-methylthiazol-5(2H)-ylidene]ethyl phosphate + 4-amino-2-methyl-5-(diphosphooxymethyl)pyrimidine + 2 H(+) = thiamine phosphate + CO2 + diphosphate [RHEA:47844]

Not placed at a step:
Member: D-amino-acid oxidase (EC 1.4.3.3). Genes: Smed_4173 (A6UH48)
  a D-alpha-amino acid + O2 + H2O = a 2-oxocarboxylate + H2O2 + NH4(+) [RHEA:21816]
Member: phosphomethylpyrimidine synthase (EC 4.1.99.17). Genes: thiC (Smed_4174, A6UH49)
  5-amino-1-(5-phospho-beta-D-ribosyl)imidazole + S-adenosyl-L-methionine = 4-amino-2-methyl-5-(phosphooxymethyl)pyrimidine + CO + 5'-deoxyadenosine + formate + L-methionine + 3 H(+) [RHEA:24840]
Member: thiazole synthase (EC 2.8.1.10). Genes: thiG (Smed_4171, A6UH46)
  [ThiS sulfur-carrier protein]-C-terminal-Gly-aminoethanethioate + 2-iminoacetate + 1-deoxy-D-xylulose 5-phosphate = [ThiS sulfur-carrier protein]-C-terminal Gly-Gly + 2-[(2R,5Z)-2-carboxy-4-methylthiazol-5(2H)-ylidene]ethyl phosphate + 2 H2O + H(+) [RHEA:26297]
Other members. Genes: Smed_4962 (A6UJB3)

Pathway: thiamine diphosphate biosynthesis (cofactor biosynthesis) in Sinorhizobium medicae WSM419.
